EMBL GEMs Bacillus daliensis CGMCC 1 10369: Amino acids and related molecules
Organism: Bacillus daliensis CGMCC 1 10369
22 reactions and 19 genes.
The model file names no subsystems; reactions are grouped by the subsystem or pathway that their identifiers have in BiGG, VMH, KEGG or MetaCyc, so a group may be only a fragment of its pathway.

reaction | equation | compartment | EC | gene rule | PMID
ACODA_1: Acetylornithine deacetylase | N2-Acetyl-L-ornithine + H2O → Acetate + L Ornithine | cytosol | 3.5.1.14, 3.5.1.16 | WP_090844000.1 | -
ADPDA: N6 acetyl LL 2 6 diaminoheptanedioate amidohydrolase | H2O + N6 Acetyl LL 2 6 diaminopimelate ⇌ LL-2,6-Diaminoheptanedioate + Acetate | cytosol | - | WP_090839671.1 | -
OCBT_1: Ornithine carbamoyltransferase | Carbamoyl phosphate + L Ornithine ⇌ L-Citrulline + H+ + Phosphate | cytosol | 2.1.3.3 | WP_090840277.1 | -
ORNTA_1: Ornithine transaminase | 2-Oxoglutarate + L Ornithine → L-Glutamate + L-Glutamate 5-semialdehyde | cytosol | 2.6.1.13 | WP_090842506.1 | -
APTA1i: Acetyl L L diaminopimelate aminotransferase | L-Glutamate + N Acetyl L 2 amino 6 oxopimelate → 2-Oxoglutarate + N6 Acetyl LL 2 6 diaminopimelate | cytosol | - | WP_090840347.1 | -
HSTPTr: Histidinol phosphate transaminase | L-Glutamate + 3-(Imidazol-4-yl)-2-oxopropyl phosphate → 2-Oxoglutarate + H+ + L-Histidinol phosphate | cytosol | 2.6.1.9 | WP_090840465.1 or WP_090843959.1 | -
ORNTAC_1: Ornithine transacetylase | N2-Acetyl-L-ornithine + L-Glutamate ⇌ N-Acetyl-L-glutamate + L Ornithine | cytosol | 2.3.1.35 | WP_090840287.1 | -
APATi: Tetrahydrodipicolinate acetyltransferase | Acetyl-CoA + H2O + 2,3,4,5-Tetrahydrodipicolinate → CoA + N Acetyl L 2 amino 6 oxopimelate | cytosol | 2.3.1.-, 2.3.1.89 | WP_090839669.1 | -
ARGN_1: Arginase | L-Arginine + H2O → Urea + L Ornithine | cytosol | 3.5.3.1 | WP_090843637.1 | -
DHAD3: Dihydroxy acid dehydratase  2 3 dihydroxy 3 methylpentanoate | (R)-2,3-Dihydroxy-3-methylpentanoate → H2O + R 2 Oxo 3 methylpentanoate | cytosol | - | - | -
ILEDHr: Isoleucine dehydrogenase | H2O + L-Isoleucine + NAD+ ⇌ H+ + NADH + Ammonium + R 2 Oxo 3 methylpentanoate | cytosol | 1.4.1.20, 1.4.1.9 | WP_090840668.1 | -
GGTAe2: Gamma glutamyltransferase | Reduced glutathione + H2O ⇌ Cys-Gly + L-Glutamate | extracellular space | 3.4.19, 3.4.19.13 | WP_090843118.1 | -
IG3PS_1: Imidazole glycerol 3 phosphate synthase | L-Glutamine + 5-[(5-phospho-1-deoxyribulos-1-ylamino)methylideneamino]-1-(5-phosphoribosyl)imidazole-4-carboxamide → 5-Amino-1-(5-Phospho-D-ribosyl)imidazole-4-carboxamide + D-erythro-1-(Imidazol-4-yl)glycerol 3-phosphate + L-Glutamate + 2 H+ | cytosol | 2.4.2.-, 4.1.3.-, 4.3.2. | WP_090843961.1 | -
IGPDH_1: Imidazoleglycerol phosphate dehydratase | D-erythro-1-(Imidazol-4-yl)glycerol 3-phosphate + H+ → H2O + 3-(Imidazol-4-yl)-2-oxopropyl phosphate | cytosol | 4.2.1.19 | WP_090843958.1 | -
MMSDHir: Methylmalonate semialdehyde dehydrogenase  acylating | CoA + NAD+ + S Methylmalonate semialdehyde → CO2 + NADH + Propanoyl-CoA | cytosol | - | - | -
PRAMPC_1: Phosphoribosyl AMP cyclohydrolase | H+ + H2O + 1-(5-Phosphoribosyl)-AMP → 1-(5-Phosphoribosyl)-5-[(5-phosphoribosylamino)methylideneamino]imidazole-4-carboxamide | cytosol | 3.5.4.19 | WP_090843962.1 | -
SALADC2: Sulfinoalanine decarboxylase | L-Cysteate → CO2 + Taurine | cytosol | 4.1.1.15, 4.1.1.29 | - | -
SHSL3: O succinylhomoserine lyase  methanethiol | O-Succinyl-L-homoserine + Methanethiol → H+ + L-Methionine + Succinate | cytosol | 4.2.99.9 | WP_090843714.1 | -
METSR_S2: L methionine S oxide reductase  H2O2 | Hydrogen peroxide + L-Methionine → H2O + L Methionine S oxide | cytosol | - | WP_090840297.1 | -
METSR_S1: L methionine S oxide reductase  trdrd | Reduced thioredoxin + L Methionine S oxide → H2O + L-Methionine + Oxidized thioredoxin | cytosol | 1.8.4.13, 1.8.4.14 | WP_090840297.1 | -
TRPAS1: Tryptophanase  L cysteine | L-Cysteine + H2O → H+ + Hydrogen sulfide + Ammonium + Pyruvate | cytosol | 4.4.1.1, 4.4.1.28, 4.4.1.8 | WP_090843234.1 | -
UNK5: 2 keto 4 methylthiobutyrate transamination | L-Aspartate + 2-keto-4-methylthiobutyrate → L-Methionine + Oxaloacetate | cytosol | - | WP_090842541.1 | -

Genes: WP_090844000.1, WP_090839671.1, WP_090839669.1, WP_090840347.1, WP_090843637.1, WP_090843118.1, WP_090840465.1, WP_090843959.1, WP_090843961.1, WP_090843958.1, WP_090840668.1, WP_090840297.1, WP_090840277.1, WP_090842506.1, WP_090840287.1, WP_090843962.1, WP_090843714.1, WP_090843234.1, WP_090842541.1